Pyrimidine biosynthesis in Plesiomonas shigelloides MS-17-188

Genome GCF_003019855.1 (Gammaproteobacteria); 9 of 10 orthologous groups present.

- PyrB, Asparta (COG0540; Hte carbamoyltransferase, catalytic subunit): C7R88_RS08355 (WP_010862527.1, 312 aa)
- AllB, Dihydroorotase (COG0044; EC 3.5.2.3): C7R88_RS01335 (WP_106910560.1, 449 aa), C7R88_RS06315 (WP_106911150.1, 380 aa)
  (S)-dihydroorotate + H2O = N-carbamoyl-L-aspartate + H(+)
- PyrD, Dihydroorotate dehydrogenase (COG0167; EC 1.3.5.2): C7R88_RS00780 (WP_106910499.1, 336 aa)
  (S)-dihydroorotate + a quinone = orotate + a quinol
- PyrE, Orotate phosphoribosyltransferase (COG0461; EC 2.4.2.10): C7R88_RS11630 (WP_047708917.1, 217 aa)
  orotidine 5'-phosphate + diphosphate = orotate + 5-phospho-alpha-D-ribose 1-diphosphate
- PyrF, Orotidine-5'-phosphate decarboxylase (COG0284; EC 4.1.1.23): C7R88_RS00630 (WP_039045669.1, 235 aa)
  orotidine 5'-phosphate + H(+) = UMP + CO2
- Adk, Adenylate kinase (COG0563; EC 2.7.4.3): C7R88_RS00315 (WP_010864090.1, 214 aa)
  AMP + ATP = 2 ADP
- PyrH, Uridylate kinase (COG0528; EC 2.7.4.22): C7R88_RS13870 (WP_010864531.1, 240 aa)
  UMP + ATP = UDP + ADP
- Ndk, Nucleoside diphosphate kinase (COG0105; EC 2.7.4.6): C7R88_RS07785 (WP_106911305.1, 142 aa)
  (1) a ribonucleoside 5'-diphosphate + ATP = a ribonucleoside 5'-triphosphate + ADP. (2) a 2'-deoxyribonucleoside 5'-diphosphate + ATP = a 2'-deoxyribonucleoside 5'-triphosphate + ADP
- PyrG, CTP synthase (UTP-ammonia lyase) (COG0504; EC 6.3.4.2): C7R88_RS14625 (WP_010864365.1, 545 aa)
  UTP + L-glutamine + ATP + H2O = CTP + L-glutamate + ADP + phosphate + 2 H(+)
Not found in this genome: PyrC (COG0418)
